Molybdopterin biosynthesis in Mucilaginibacter gotjawali SA3-7

Genome GCF_002355435.1 (Bacteroidota); 9 of 12 orthologous groups present.

- ModA, ABC-type molybdate transport system, periplasmic component (COG0725): MgSA37_RS01705 (WP_096349553.1, 258 aa)
- ModB, ABC-type molybdate transport system, permease component (COG4149): MgSA37_RS01710 (WP_096349554.1, 223 aa)
- MoaA, GTP 3',8-cyclase MoaA (COG2896; EC 4.1.99.22): MgSA37_RS11295 (WP_096351995.1, 329 aa)
- MoaC, Molybdenum cofactor biosynthesis enzyme MoaC (COG0315; EC 4.6.1.17): MgSA37_RS11305 (WP_096351998.1, 156 aa)
- MoaE, Molybdopterin synthase catalytic subunit MoaE (COG0314; EC 2.8.1.12): MgSA37_RS11325 (WP_096352002.1, 139 aa)
- MoaD, Molybdopterin synthase sulfur carrier subunit MoaD (COG1977; EC 2.8.1.12): MgSA37_RS11330 (WP_096352004.1, 80 aa)
- MobA, Molybdopterin-guanine dinucleotide biosynthesis protein A (COG0746; EC 2.7.7.77): MgSA37_RS28795 (WP_197706123.1, 389 aa)
- ThiF, Molybdopterin biosynthesis adenylyltransferase (COG0476; EC 2.7.7.80): MgSA37_RS11315 (WP_096351999.1, 353 aa)
- MoeA, Molybdopterin Mo-transferase (COG0303; EC 2.10.1.1): MgSA37_RS11300 (WP_096351996.1, 397 aa)
Not found in this genome: ModC (COG4148), MobB (COG1763), MoaB (COG0521)
